Organism: Helianthus annuus
Source: MapMan bin assignment (PLAZA 5.0)

Genes assigned to this bin (2):
- HanXRQChr16g0498501
- HanXRQChr16g0507581

MapMan bin: External stimuli response > virus > virus infection > susceptibility factor (EXA1)
Identifier: 26.11.3.1
Parent bin: External stimuli response > virus > virus infection
